Organism: Solanum tuberosum
Source: MapMan bin assignment (Mercator4 v7, UniTato)

Genes assigned to this bin (1):
- Soltu.DM.11G001780

MapMan bin: Cell division > cell cycle organisation > chromatin condensation > condensin I/II complex > condensin-I-specific components > component *(CAP-G)
Identifier: 12.2.2.1.3.2
Parent bin: Cell division > cell cycle organisation > chromatin condensation > condensin I/II complex > condensin-I-specific components
